MapMan bin: Protein translocation > plasmodesmata intercellular trafficking > regulatory protein (SIEL)
Species: Setaria viridis
Database: MapMan bin assignment (PLAZA 5.0)
Identifier: 23.6.1
Parent bin: Protein translocation > plasmodesmata intercellular trafficking

Genes assigned to this bin (1):
- LOC117839097 (protein SIEL)
